NCAM1
Organism: Equus caballus

Receptors in cell-cell communication lists:
- CNTN1: listed by ConnectomeDB2025; inferred from the human pair; PMID 12139915
- CNTN2: listed by ConnectomeDB2025; inferred from the human pair; PMID 12139915, 8663515
- FGFR1: listed by ConnectomeDB2025; inferred from the human pair; PMID 12121226
- FGFR2: listed by ConnectomeDB2025; inferred from the human pair; PMID 12121226
- LOC100066644: listed by ConnectomeDB2025; inferred from the human pair; PMID 20203208
- NCAM1: listed by ConnectomeDB2025; inferred from the human pair; PMID 15118102, 16510522
- ROBO1: listed by ConnectomeDB2025; inferred from the human pair; PMID 16226035
- ROBO3: listed by ConnectomeDB2025; inferred from the human pair; PMID 16226035